# Protein modification > cysteine disulfide formation > chloroplast > thiol-disulfide oxidoreductase (LTO1)

Organism: Zostera marina
Source: MapMan bin assignment (PLAZA 5.0)

Genes assigned to this bin (1):
- Zosma02g15880

Identifier: 18.12.2.1
Parent bin: Protein modification > cysteine disulfide formation > chloroplast
